A KEGG organism pathway
Organism: Vagococcus zengguangii (Prokaryotes > Bacteria > Bacilli > Vagococcus)
The steps and any description are KEGG's general ones. This genome's genes are matched to them by orthology.
Only part of this genome's gene assignments is listed here.

## Reactions
  D-Xylulose <=> D-Xylulose 5-phosphate. ATP + D-Xylulose <=> ADP + D-Xylulose 5-phosphate (R01639, EC 2.7.1.17). Catalysed by xylulokinase: xylB (FA707_00875).
  D-Glucose 1-phosphate => UDP-glucose. UTP + D-Glucose 1-phosphate <=> Diphosphate + UDP-glucose (R00289, EC 2.7.7.9). Catalysed by UTP--glucose-1-phosphate uridylyltransferase: galU (FA707_04245), galU (FA707_08510).
  D-Mannonate <=> 2-Dehydro-3-deoxy-D-gluconate. D-Mannonate <=> 2-Dehydro-3-deoxy-D-gluconate + H2O (R05606, EC 4.2.1.8). Catalysed by mannonate dehydratase: uxuA (FA707_00600).
  D-Xylose <=> D-Xylulose (R01432, EC 5.3.1.5). Catalysed by xylose isomerase: xylA (FA707_00850).

The pathway described above: Pentose and glucuronate interconversions - Vagococcus zengguangii
KEGG pathway vao00040
Class: Metabolism > Carbohydrate metabolism
